A KEGG organism pathway
Organism: Gottfriedia acidiceleris (Prokaryotes > Bacteria > Bacilli > Gottfriedia)
Derived from the reference map by orthology, which does not show that the pathway is active here.

Genes:
  MY490_00035: 16S ribosomal RNA [K01977]
  MY490_00065: 16S ribosomal RNA [K01977]
  MY490_00170: 16S ribosomal RNA [K01977]
  MY490_00470: 16S ribosomal RNA [K01977]
  MY490_00530: 16S ribosomal RNA [K01977]
  MY490_00945: 16S ribosomal RNA [K01977]
  MY490_01390: 16S ribosomal RNA [K01977]
  MY490_01520: 16S ribosomal RNA [K01977]
  MY490_01560: 16S ribosomal RNA [K01977]
  MY490_01585: 16S ribosomal RNA [K01977]
  MY490_03370: 16S ribosomal RNA [K01977]
  MY490_19230: 16S ribosomal RNA [K01977]
  MY490_00040: 23S ribosomal RNA [K01980]
  MY490_00070: 23S ribosomal RNA [K01980]
  MY490_00185: 23S ribosomal RNA [K01980]
  MY490_00475: 23S ribosomal RNA [K01980]
  MY490_00545: 23S ribosomal RNA [K01980]
  MY490_00950: 23S ribosomal RNA [K01980]
  MY490_01395: 23S ribosomal RNA [K01980]
  MY490_01525: 23S ribosomal RNA [K01980]
  MY490_01565: 23S ribosomal RNA [K01980]
  MY490_01590: 23S ribosomal RNA [K01980]
  MY490_03375: 23S ribosomal RNA [K01980]
  MY490_19225: 23S ribosomal RNA [K01980]
  rrf (MY490_00045): 5S ribosomal RNA [K01985]
  rrf (MY490_00075): 5S ribosomal RNA [K01985]
  rrf (MY490_00190): 5S ribosomal RNA [K01985]
  rrf (MY490_00480): 5S ribosomal RNA [K01985]
  rrf (MY490_00550): 5S ribosomal RNA [K01985]
  rrf (MY490_00955): 5S ribosomal RNA [K01985]
  rrf (MY490_01400): 5S ribosomal RNA [K01985]
  rrf (MY490_01530): 5S ribosomal RNA [K01985]
  rrf (MY490_01570): 5S ribosomal RNA [K01985]
  rrf (MY490_01595): 5S ribosomal RNA [K01985]
  rrf (MY490_03380): 5S ribosomal RNA [K01985]
  rrf (MY490_19220): 5S ribosomal RNA [K01985]
  rpsA (MY490_09015): 30S ribosomal protein S1 [K02945]
  rpsB (MY490_14570): 30S ribosomal protein S2 [K02967]
  rpsC (MY490_00740): 30S ribosomal protein S3 [K02982]
  rpsE (MY490_00795): 30S ribosomal protein S5 [K02988]
  rpsF (MY490_21955): 30S ribosomal protein S6 [K02990]
  rpsG (MY490_00690): 30S ribosomal protein S7 [K02992]
  rpsH (MY490_00780): 30S ribosomal protein S8 [K02994]
  rpsI (MY490_00875): 30S ribosomal protein S9 [K02996]
  rpsJ (MY490_00705): 30S ribosomal protein S10 [K02946]
  rpsK (MY490_00835): 30S ribosomal protein S11 [K02948]
  rpsL (MY490_00685): 30S ribosomal protein S12 [K02950]
  rpsM (MY490_00830): 30S ribosomal protein S13 [K02952]
  MY490_00775: type Z 30S ribosomal protein S14 [K02954]
  rpsO (MY490_14480): 30S ribosomal protein S15 [K02956]
  rpsP (MY490_14660): 30S ribosomal protein S16 [K02959]
  rpsQ (MY490_00755): 30S ribosomal protein S17 [K02961]
  rpsR (MY490_21945): 30S ribosomal protein S18 [K02963]
  rpsS (MY490_00730): 30S ribosomal protein S19 [K02965]
  rpsT (MY490_05835): 30S ribosomal protein S20 [K02968]
  rpsU (MY490_07255): 30S ribosomal protein S21 [K02970]
  rplA (MY490_00655): 50S ribosomal protein L1 [K02863]
  rplB (MY490_00725): 50S ribosomal protein L2 [K02886]
  rplC (MY490_00710): 50S ribosomal protein L3 [K02906]
  rplD (MY490_00715): 50S ribosomal protein L4 [K02926]
  rplE (MY490_00770): 50S ribosomal protein L5 [K02931]
  rplF (MY490_00785): 50S ribosomal protein L6 [K02933]
  rplI (MY490_21930): 50S ribosomal protein L9 [K02939]
  rplJ (MY490_00660): 50S ribosomal protein L10 [K02864]
  rplK (MY490_00650): 50S ribosomal protein L11 [K02867]
  rplL (MY490_00665): 50S ribosomal protein L7/L12 [K02935]
  rplM (MY490_00870): 50S ribosomal protein L13 [K02871]
  rplN (MY490_00760): 50S ribosomal protein L14 [K02874]
  rplO (MY490_00805): 50S ribosomal protein L15 [K02876]
  rplP (MY490_00745): 50S ribosomal protein L16 [K02878]
  rplQ (MY490_00845): 50S ribosomal protein L17 [K02879]
  rplR (MY490_00790): 50S ribosomal protein L18 [K02881]
  rplS (MY490_14640): 50S ribosomal protein L19 [K02884]
  rplT (MY490_04660): 50S ribosomal protein L20 [K02887]
  rplU (MY490_05360): 50S ribosomal protein L21 [K02888]
  rplV (MY490_00735): 50S ribosomal protein L22 [K02890]
  rplW (MY490_00720): 50S ribosomal protein L23 [K02892]
  rplX (MY490_00765): 50S ribosomal protein L24 [K02895]
  rpmA (MY490_05370): 50S ribosomal protein L27 [K02899]
  rpmB (MY490_14745): 50S ribosomal protein L28 [K02902]
  rpmC (MY490_00750): 50S ribosomal protein L29 [K02904]
  rpmD (MY490_00800): 50S ribosomal protein L30 [K02907]
  MY490_21330: type B 50S ribosomal protein L31 [K02909]
  rpmF (MY490_15220): 50S ribosomal protein L32 [K02911]
  rpmG (MY490_00635): 50S ribosomal protein L33 [K02913]
  rpmG (MY490_07510): 50S ribosomal protein L33 [K02913]
  rpmH (MY490_22025): 50S ribosomal protein L34 [K02914]
  rpmI (MY490_04655): 50S ribosomal protein L35 [K02916]
  rpmJ (MY490_00825): 50S ribosomal protein L36 [K02919]

The pathway described above: Ribosome - Gottfriedia acidiceleris
KEGG pathway gaj03010
Class: Genetic Information Processing > Translation
